A KEGG organism pathway
Organism: Heterobasidion irregulare (Eukaryotes > Fungi > Basidiomycetes > Agaricomycetes)
The steps and any description are KEGG's general ones. This genome's genes are matched to them by orthology.

[Reaction sequence 1]
1. trans,trans-Farnesyl diphosphate => Presqualene diphosphate. 2 trans,trans-Farnesyl diphosphate <=> Diphosphate + Presqualene diphosphate (R00702, EC 2.5.1.21). Catalysed by farnesyl-diphosphate farnesyltransferase: HETIRDRAFT_323009.
2. Presqualene diphosphate => Squalene. Presqualene diphosphate + NADPH + H+ <=> Diphosphate + Squalene + NADP+ (R02872, EC 2.5.1.21). Catalysed by farnesyl-diphosphate farnesyltransferase: HETIRDRAFT_323009.
3. Squalene => (S)-2,3-Epoxysqualene. Squalene + Oxygen + [Reduced NADPH---hemoprotein reductase] <=> (S)-2,3-Epoxysqualene + [Oxidized NADPH---hemoprotein reductase] + H2O (R02874, EC 1.14.14.17). Catalysed by squalene monooxygenase: HETIRDRAFT_323724.
4. (S)-2,3-Epoxysqualene <=> Lanosterol (R03199, EC 5.4.99.7). Catalysed by lanosterol synthase: HETIRDRAFT_453585.
5. Lanosterol => 4,4-Dimethyl-5alpha-cholesta-8,14,24-trien-3beta-ol. Lanosterol + 3 [Reduced NADPH---hemoprotein reductase] + 3 Oxygen <=> 4,4-Dimethyl-5alpha-cholesta-8,14,24-trien-3beta-ol + Formate + 3 [Oxidized NADPH---hemoprotein reductase] + 4 H2O (R05640, EC 1.14.14.154). Catalysed by sterol 14alpha-demethylase: cpm117 (HETIRDRAFT_54612).
6. 4,4-Dimethyl-5alpha-cholesta-8,14,24-trien-3beta-ol => 14-Demethyllanosterol. 14-Demethyllanosterol + NADP+ <=> 4,4-Dimethyl-5alpha-cholesta-8,14,24-trien-3beta-ol + NADPH + H+ (R05639, EC 1.3.1.70). Catalysed by Delta14-sterol reductase: HETIRDRAFT_318728.
7. 14-Demethyllanosterol => 4alpha-Methylzymosterol-4-carboxylate. 14-Demethyllanosterol + 6 Ferrocytochrome b5 + 3 Oxygen + 6 H+ <=> 4alpha-Methylzymosterol-4-carboxylate + 6 Ferricytochrome b5 + 4 H2O (R07509, EC 1.14.18.9). Catalysed by methylsterol monooxygenase: smo1 (HETIRDRAFT_148092).
8. 4alpha-Methylzymosterol-4-carboxylate => 3-Keto-4-methylzymosterol. 4alpha-Methylzymosterol-4-carboxylate + NADP+ <=> 3-Keto-4-methylzymosterol + NADPH + H+ + CO2 (R07494, EC 1.1.1.170). Catalysed by sterol-4alpha-carboxylate 3-dehydrogenase (decarboxylating): HETIRDRAFT_475223.
9. 3-Keto-4-methylzymosterol => 4alpha-Methylzymosterol. 3-Keto-4-methylzymosterol + NADPH + H+ <=> 4alpha-Methylzymosterol + NADP+ (R07495, EC 1.1.1.270). Catalysed by 3-keto steroid reductase: HETIRDRAFT_312795.
10. 4alpha-Methylzymosterol => 4alpha-Carboxy-5alpha-cholesta-8,24-dien-3beta-ol. 4alpha-Methylzymosterol + 6 Ferrocytochrome b5 + 3 Oxygen + 6 H+ <=> 4alpha-Carboxy-5alpha-cholesta-8,24-dien-3beta-ol + 6 Ferricytochrome b5 + 4 H2O (R12403, EC 1.14.18.9). Catalysed by methylsterol monooxygenase: smo1.
11. 4alpha-Carboxy-5alpha-cholesta-8,24-dien-3beta-ol => Zymosterone. 4alpha-Carboxy-5alpha-cholesta-8,24-dien-3beta-ol + NADP+ <=> Zymosterone + NADPH + H+ + CO2 (R12404, EC 1.1.1.170). Catalysed by sterol-4alpha-carboxylate 3-dehydrogenase (decarboxylating): HETIRDRAFT_475223.
12. Zymosterone => Zymosterol. Zymosterone + NADPH + H+ <=> Zymosterol + NADP+ (R12405, EC 1.1.1.270). Catalysed by 3-keto steroid reductase: HETIRDRAFT_312795.
13. Zymosterol => Fecosterol. S-Adenosyl-L-methionine + Zymosterol <=> S-Adenosyl-L-homocysteine + Fecosterol (R04427, EC 2.1.1.41). Catalysed by sterol 24-C-methyltransferase: HETIRDRAFT_388200.
14. Fecosterol <=> Episterol (R07497). Catalysed by C-8 sterol isomerase: HETIRDRAFT_107535.
15. Episterol => 5-Dehydroepisterol. Episterol + 2 Ferrocytochrome b5 + Oxygen + 2 H+ <=> 5-Dehydroepisterol + 2 Ferricytochrome b5 + 2 H2O (R07491, EC 1.14.19.20). Catalysed by Delta7-sterol 5-desaturase: HETIRDRAFT_314892.
16. 5-Dehydroepisterol => Ergosta-5,7,22,24(28)-tetraen-3beta-ol. 5-Dehydroepisterol + NADPH + H+ + Oxygen <=> Ergosta-5,7,22,24(28)-tetraen-3beta-ol + NADP+ + 2 H2O (R07506, EC 1.14.19.41). Catalysed by sterol 22-desaturase: cpm111 (HETIRDRAFT_141009).
17. Ergosta-5,7,22,24(28)-tetraen-3beta-ol => Ergosterol. Ergosterol + NADP+ <=> Ergosta-5,7,22,24(28)-tetraen-3beta-ol + NADPH + H+ (R05641, EC 1.3.1.71). Catalysed by Delta24(24(1))-sterol reductase: HETIRDRAFT_445714.
18. Ergosterol => Vitamin D2. Ergosterol + hn <=> Vitamin D2 (R03677). Non-enzymatic.

[Further reactions]
Cycloartenol => 24-Methylidenecycloartanol. Cycloartenol + S-Adenosyl-L-methionine <=> 24-Methylidenecycloartanol + S-Adenosyl-L-homocysteine (R07481, EC 2.1.1.41). Catalysed by sterol 24-C-methyltransferase: HETIRDRAFT_388200.
Obtusifoliol => 4alpha-Methyl-5alpha-ergosta-8,14,24(28)-trien-3beta-ol. Obtusifoliol + 3 [Reduced NADPH---hemoprotein reductase] + 3 Oxygen <=> 4alpha-Methyl-5alpha-ergosta-8,14,24(28)-trien-3beta-ol + Formate + 3 [Oxidized NADPH---hemoprotein reductase] + 4 H2O (R05731, EC 1.14.14.154). Catalysed by sterol 14alpha-demethylase: cpm117.
4alpha-Methyl-5alpha-ergosta-8,14,24(28)-trien-3beta-ol => 4alpha-Methylfecosterol. 4alpha-Methyl-5alpha-ergosta-8,14,24(28)-trien-3beta-ol + NADPH + H+ <=> 4alpha-Methylfecosterol + NADP+ (R07483, EC 1.3.1.70). Catalysed by Delta14-sterol reductase: HETIRDRAFT_318728.
Delta7-Avenasterol => 5-Dehydroavenasterol. Delta7-Avenasterol + 2 Ferrocytochrome b5 + Oxygen + 2 H+ <=> 5-Dehydroavenasterol + 2 Ferricytochrome b5 + 2 H2O (R07486, EC 1.14.19.20). Catalysed by Delta7-sterol 5-desaturase: HETIRDRAFT_314892.
Lathosterol => 7-Dehydrocholesterol. Lathosterol + 2 Ferrocytochrome b5 + Oxygen + 2 H+ <=> 7-Dehydrocholesterol + 2 Ferricytochrome b5 + 2 H2O (R07215, EC 1.14.19.20). Catalysed by Delta7-sterol 5-desaturase: HETIRDRAFT_314892.
Episterol => 5,7,24(28)-Ergostatrienol. Episterol + 2 Ferrocytochrome b5 + Oxygen + 2 H+ <=> 5,7,24(28)-Ergostatrienol + 2 Ferricytochrome b5 + 2 H2O (R07505). Catalysed by Delta7-sterol 5-desaturase: HETIRDRAFT_314892.
Lanosterol => 4,4-Dimethyl-5alpha-cholesta-8,14,24-trien-3beta-ol. Lanosterol + 6 Reduced ferredoxin + 6 H+ + 3 Oxygen <=> 4,4-Dimethyl-5alpha-cholesta-8,14,24-trien-3beta-ol + Formate + 6 Oxidized ferredoxin + 4 H2O (R12323, EC 1.14.15.36). Catalysed by sterol 14alpha-demethylase: cpm117.
Cholesterol <=> Cholesterol ester. Acyl-CoA + Cholesterol <=> CoA + Cholesterol ester (R01461, EC 2.3.1.26). Catalysed by sterol O-acyltransferase: HETIRDRAFT_387282.
Cholesterol ester => Cholesterol. Cholesterol ester + H2O <=> Cholesterol + Fatty acid (R01462, EC 3.1.1.13). Catalysed by lysosomal acid lipase/cholesteryl ester hydrolase: HETIRDRAFT_67941.

[Compounds on the reference map, across all species]
Cholesterol; trans,trans-Farnesyl diphosphate; Squalene; (S)-2,3-Epoxysqualene; 7-Dehydrocholesterol; Lathosterol; Calcidiol; Calcitriol; Ergosterol; Lanosterol; beta-Sitosterol; Campesterol; Desmosterol; Cycloartenol; Obtusifoliol; Cycloeucalenol; Cholesterol ester; Presqualene diphosphate; 5alpha-Cholest-8-en-3beta-ol; Fecosterol; 4alpha-Methylzymosterol; 7-Dehydrodesmosterol; 14-Demethyllanosterol; 24,25-Dihydrolanosterol; Zymosterol; 5alpha-Cholesta-7,24-dien-3beta-ol; Ergosta-5,7,22,24(28)-tetraen-3beta-ol; Vitamin D2; Stigmasterol; Vitamin D3; Secalciferol; Brassicasterol; Isofucosterol; 24-Methylidenecycloartanol; 4,4-Dimethyl-5alpha-cholesta-8,14,24-trien-3beta-ol; 4alpha-Methyl-5alpha-ergosta-8,14,24(28)-trien-3beta-ol; 24-Methylenelophenol; 24-Ethylidenelophenol; 4alpha-Methylfecosterol; Episterol; 5-Dehydroepisterol; 24-Methylenecholesterol; Delta7-Avenasterol; 5-Dehydroavenasterol; 4alpha-Methylzymosterol-4-carboxylate; 3-Keto-4-methylzymosterol; 4,4-Dimethyl-5alpha-cholesta-8-en-3beta-ol; Calcitetrol; 24-epi-Campesterol; 4alpha-Carboxy-5alpha-cholesta-8,24-dien-3beta-ol; 3beta-Hydroxy-4beta,14alpha-dimethyl-9beta,19-cyclo-5alpha-ergost-24(24(1))-en-4alpha-carboxylate; 3beta-Hydroxyergosta-7,24(24(1))-dien-4alpha-carboxylate; 4alpha-Carboxy-stigmasta-7,24(24(1))-dien-3beta-ol; Cycloeucalenone; Episterone; Avenastenone; Zymosterone

The pathway described above: Steroid biosynthesis - Heterobasidion irregulare
KEGG pathway hir00100
Class: Metabolism > Lipid metabolism

[Modules complete in this genome]
Ergocalciferol biosynthesis, FPP => ergosterol/ergocalciferol (M00102)

[Related pathways]
Terpenoid backbone biosynthesis
